L-alanine degradation via transaminase pathway in Lupinus albus

Class: Amino-acid degradation. Proteins placed by automatic annotation (unreviewed entries).

Sub-pathway: pyruvate from L-alanine
Step 1 of 1: glycine transaminase (EC 2.6.1.4); alanine--glyoxylate transaminase (EC 2.6.1.44). Genes: Lalb_Chr16g0381981 (A0A6A5MPM4), Lalb_Chr05g0216601 (A0A6A5MQL8)
  glycine + 2-oxoglutarate = glyoxylate + L-glutamate [RHEA:14089]
  glyoxylate + L-alanine = glycine + pyruvate [RHEA:24248]

Not placed at a step:
Other members. Genes: Lalb_Chr15g0076701 (A0A6A4NWV7), Lalb_Chr17g0343231 (A0A6A4P316), Lalb_Chr09g0326171 (A0A6A4PZX6), Lalb_Chr10g0101101 (A0A6A5NWA2)
